(R,R)-butane-2,3-diol biosynthesis in Alternaria atra

Class: Polyol metabolism. Proteins placed by automatic annotation (unreviewed entries).

Sub-pathway: (R,R)-butane-2,3-diol from pyruvate
Step 2 of 3: acetolactate decarboxylase (EC 4.1.1.5). Genes: ALTATR162_LOCUS5922 (A0A8J2I274)
  (2S)-2-acetolactate + H(+) = (R)-acetoin + CO2 [RHEA:21580]
